Protein biosynthesis > organelle machinery > peptide deformylation > formylmethionine deformylase (PDF)
Gossypium hirsutum, MapMan bin assignment (PLAZA 5.0)

Identifier: 17.7.6.1
Parent bin: Protein biosynthesis > organelle machinery > peptide deformylation

Genes assigned to this bin (4):
Gohir.A10G075700, Gohir.D10G087300, Gohir.D10G075900, Gohir.A10G103100
